UDP-alpha-D-glucuronate biosynthesis in Natronorubrum texcoconense

Class: Nucleotide-sugar biosynthesis. Proteins placed by automatic annotation (unreviewed entries).

Sub-pathway: UDP-alpha-D-glucuronate from UDP-alpha-D-glucose
Step 1 of 1: UDP-glucose 6-dehydrogenase (EC 1.1.1.22). Genes: SAMN04515672_0652 (A0A1G8TY23)
  UDP-alpha-D-glucose + 2 NAD(+) + H2O = UDP-alpha-D-glucuronate + 2 NADH + 3 H(+) [RHEA:23596]
